Organism: Leisingera methylohalidivorans DSM 14336. Proteins placed by automatic annotation (unreviewed entries).

Sub-pathway: chorismate from D-erythrose 4-phosphate and phosphoenolpyruvate
Step 1 of 7: 3-deoxy-7-phosphoheptulonate synthase (EC 2.5.1.54). Genes: METH_01215 (V9VLS1)
  D-erythrose 4-phosphate + phosphoenolpyruvate + H2O = 7-phospho-2-dehydro-3-deoxy-D-arabino-heptonate + phosphate [RHEA:14717]
Step 2 of 7: 3-dehydroquinate synthase (EC 4.2.3.4). Genes: aroB (METH_10290, V9VUM4)
  7-phospho-2-dehydro-3-deoxy-D-arabino-heptonate = 3-dehydroquinate + phosphate [RHEA:21968]
Step 3 of 7: 3-dehydroquinate dehydratase (EC 4.2.1.10). Genes: aroQ (METH_08835, V9VS01)
  3-dehydroquinate = 3-dehydroshikimate + H2O [RHEA:21096]
Step 4 of 7: shikimate dehydrogenase (NADP(+)) (EC 1.1.1.25). Genes: aroE (METH_20135, V9VXG3)
  shikimate + NADP(+) = 3-dehydroshikimate + NADPH + H(+) [RHEA:17737]
Step 5 of 7: shikimate kinase (EC 2.7.1.71). Genes: aroK (METH_10295, V9VQK2)
  shikimate + ATP = 3-phosphoshikimate + ADP + H(+) [RHEA:13121]
Step 6 of 7: 3-phosphoshikimate 1-carboxyvinyltransferase (EC 2.5.1.19). Genes: aroA (METH_15545, V9VX20)
  3-phosphoshikimate + phosphoenolpyruvate = 5-O-(1-carboxyvinyl)-3-phosphoshikimate + phosphate [RHEA:21256]
Step 7 of 7: chorismate synthase (EC 4.2.3.5). Genes: aroC (METH_20565, V9W0N9)
  5-O-(1-carboxyvinyl)-3-phosphoshikimate = chorismate + phosphate [RHEA:21020]

Pathway: chorismate biosynthesis (metabolic intermediate biosynthesis) in Leisingera methylohalidivorans DSM 14336.
